One subsystem of AGORA2 Aneurinibacillus aneurinilyticus ATCC 12856, a genome-scale metabolic model of Aneurinibacillus aneurinilyticus ATCC 12856, version 2.01: 45 reactions and 32 genes.

- ATP + Deoxycytidine ⇌ ADP + dCMP + H+ in the cytosol. deoxycytidine kinase (EC 2.7.1.74), no gene assigned.
- ATP + dCMP ⇌ ADP + dCDP in the cytosol. Cytidylate Kinase (dCMP) (EC 2.7.4.13, 2.7.4.14, 2.7.4.25), encoded by g.216026.CDS.1594.
- ATP + dCDP ⇌ ADP + dCTP in the cytosol. Nucleoside-Diphosphate Kinase (ATP:dCDP) (EC 2.7.4.6), encoded by g.216026.CDS.3576.
- AMP + ATP ⇌ 2 ADP in the cytosol. Adenylate Kinase (EC 2.7.4.3), encoded by g.216026.CDS.4025.
- ATP → 3,5-cyclic AMP(1-) + Diphosphate in the cytosol. Adenylate Cyclase (EC 4.6.1.1), encoded by g.216026.CDS.5450 or g.216026.CDS.5450.
- Adenosine + ATP → ADP + AMP + H+ in the cytosol. Adenosine Kinase (EC 2.7.1.20, 2.7.1.74), encoded by g.216026.CDS.3694.
- ADPribose + H2O → AMP + 2 H+ + alpha-D-Ribose 5-phosphate in the cytosol. ADPribose Diphosphatase (EC 3.6.1.13), encoded by g.216026.CDS.4073 or g.216026.CDS.3127.
- L-aspartate + GTP + IMP → N6-(1,2-Dicarboxyethyl)-AMP + GDP + 2 H+ + phosphate in the cytosol. Adenylosuccinate Synthase (EC 6.3.4.4), encoded by g.216026.CDS.5563.
- H2O + adenosine 3,5-bismonophosphate(4-) → AMP + phosphate in the cytosol. 3, 5-Bisphosphate Nucleotidase (EC 3.1.3.7, 3.1.3.97), no gene assigned.
- ATP + CMP ⇌ ADP + CDP in the cytosol. Cytidylate Kinase (CMP) (EC 2.7.4.14, 2.7.4.25), encoded by g.216026.CDS.1594.
- ATP + CDP ⇌ ADP + CTP in the cytosol. Nucleoside-Diphosphate Kinase (ATP:CDP) (EC 2.7.4.6), encoded by g.216026.CDS.3576.
- CDP + Reduced thioredoxin → dCDP + H2O + Oxidized thioredoxin in the cytosol. Ribonucleoside-Diphosphate Reductase (CDP) (EC 1.17.4.1), encoded by g.216026.CDS.3963 or g.216026.CDS.3301.
- ATP + dGMP ⇌ ADP + dGDP in the cytosol. Deoxyguanylate Kinase (dGMP:ATP) (EC 2.7.4.12, 2.7.4.13, 2.7.4.8), encoded by (g.216026.CDS.1488 or g.216026.CDS.4966 or g.216026.CDS.99) or (g.216026.CDS.99 or g.216026.CDS.4966 or g.216026.CDS.1488).
- ATP + dGDP ⇌ ADP + dGTP in the cytosol. Nucleoside-Diphosphate Kinase (ATP:dGDP) (EC 2.7.4.6), encoded by g.216026.CDS.3576.
- dGTP + H2O → Deoxyguanosine + triphosphate(5-) in the cytosol. Nucleoside triphosphate tripolyhydrolase (EC 3.1.5.1), encoded by g.216026.CDS.3548.
- AMP + triphosphate(5-) ⇌ ADP + Diphosphate in the cytosol. adenylate kinase (Inorganic triphosphate) (EC 2.7.4.3), encoded by g.216026.CDS.4025.
- ATP + Deoxyuridine → ADP + dUMP + H+ in the cytosol. Deoxyuridine Kinase (ATP:Deoxyuridine) (EC 2.7.1.145, 2.7.1.21), encoded by g.216026.CDS.4984.
- dUMP + 5,10-Methylenetetrahydrofolate → 7,8-Dihydrofolate + dTMP in the cytosol. Thymidylate Synthase (EC 2.1.1.45), encoded by g.216026.CDS.4129.
- ATP + dTMP → ADP + dTDP in the cytosol. DTMP Kinase (EC 2.7.4.12, 2.7.4.13, 2.7.4.9), encoded by g.216026.CDS.2184.
- ATP + dTDP ⇌ ADP + dTTP in the cytosol. Nucleoside-Diphosphate Kinase (ATP:dTDP) (EC 2.7.4.6), encoded by g.216026.CDS.3576.
- ATP + dUMP ⇌ ADP + dUDP in the cytosol. ATP:dUMP Phosphotransferase (EC 3.2.1.18), encoded by g.216026.CDS.2110 or (g.216026.CDS.1488 or g.216026.CDS.4966 or g.216026.CDS.99).
- ATP + dUDP ⇌ ADP + dUTP in the cytosol. Nucleoside-Diphosphate Kinase (ATP:dUDP) (EC 2.7.4.6), encoded by g.216026.CDS.3576.
- Deoxyuridine + phosphate ⇌ 2-Deoxy-D-ribose 1-phosphate + uracil in the cytosol. Deoxyuridine Phosphorylase (EC 2.4.2.1, 2.4.2.2, 2.4.2.3, 2.4.2.4), encoded by (g.216026.CDS.4963 or g.216026.CDS.3662) or g.216026.CDS.3365.
- H2O + Hypoxanthine + NAD+ → H+ + NADH + Xanthine in the cytosol. hypoxanthine dehydrogenase (EC 1.17.1.4), encoded by g.216026.CDS.3134 or g.216026.CDS.3748 or g.216026.CDS.3899.
- phosphate + xanthosine ⇌ alpha-D-Ribose 1-phosphate + Xanthine in the cytosol. Purine-Nucleoside Phosphorylase (Xanthosine) (EC 2.4.2.-, 2.4.2.1), encoded by g.216026.CDS.4963 or g.216026.CDS.3662.
- Adenosine + phosphate ⇌ Adenine + alpha-D-Ribose 1-phosphate in the cytosol. Purine-Nucleoside Phosphorylase (Adenosine) (EC 2.4.2.1), encoded by g.216026.CDS.4963 or g.216026.CDS.3662.
- H2O + IMP + NAD+ → H+ + NADH + Xanthosine 5-phosphate in the cytosol. IMP Dehydrogenase (EC 1.1.1.205), encoded by g.216026.CDS.5244.
- ATP + L-glutamine + H2O + Xanthosine 5-phosphate → AMP + L-glutamate + GMP + 2 H+ + Diphosphate in the cytosol. GMP Synthase (EC 6.3.5.2), encoded by g.216026.CDS.2826.
- ATP + GMP ⇌ ADP + GDP in the cytosol. Guanylate Kinase (GMP:ATP) (EC 2.7.4.8), encoded by (g.216026.CDS.4966 or g.216026.CDS.1488 or g.216026.CDS.99) or (g.216026.CDS.99 or g.216026.CDS.4966 or g.216026.CDS.1488).
- dATP + GMP ⇌ dADP + GDP in the cytosol. guanylate kinase (GMPdATP) (EC 2.7.4.8), encoded by g.216026.CDS.99 or g.216026.CDS.4966 or g.216026.CDS.1488.
- ATP + dADP ⇌ ADP + dATP in the cytosol. Nucleoside-Diphosphate Kinase (ATP:dADP) (EC 2.7.4.6), encoded by g.216026.CDS.3576.
- ATP + dAMP(2-) ⇌ ADP + dADP in the cytosol. ATP:AMP Phosphotransferase Ec:2.7.4.11, encoded by g.216026.CDS.4025.
- ATP + GDP ⇌ ADP + GTP in the cytosol. Nucleoside-Diphosphate Kinase (ATP:GDP) (EC 2.7.4.6), encoded by g.216026.CDS.3576.
- ATP + UDP ⇌ ADP + UTP in the cytosol. Nucleoside-Diphosphate Kinase (ATP:UDP) (EC 2.7.4.6), encoded by g.216026.CDS.3576.
- ATP + Ammonium + UTP → ADP + CTP + 2 H+ + phosphate in the cytosol. CTP Synthase (NH3) (EC 6.3.4.2), encoded by g.216026.CDS.4586 or g.216026.CDS.5241.
- ADP + Reduced thioredoxin → dADP + H2O + Oxidized thioredoxin in the cytosol. Ribonucleoside-Diphosphate Reductase (ADP) (EC 1.17.4.1), encoded by g.216026.CDS.3963 or g.216026.CDS.3301.
- GDP + Reduced thioredoxin → dGDP + H2O + Oxidized thioredoxin in the cytosol. Ribonucleoside-Diphosphate Reductase (GDP) (EC 1.17.4.1), encoded by g.216026.CDS.3963 or g.216026.CDS.3301.
- Reduced thioredoxin + UDP → dUDP + H2O + Oxidized thioredoxin in the cytosol. Ribonucleoside-Diphosphate Reductase (UDP) (EC 1.17.4.1), encoded by g.216026.CDS.3963 or g.216026.CDS.3301.
- ATP + H+ + sulfate → 5-adenylyl sulfate(2-) + Diphosphate in the cytosol. Sulfate Adenylyltransferase (EC 2.7.7.4), encoded by g.216026.CDS.4317 or g.216026.CDS.403.
- 5-adenylyl sulfate(2-) + ATP → ADP + H+ + Phosphoadenosine phosphosulfate in the cytosol. Adenylyl-Sulfate Kinase (EC 2.7.1.25), encoded by g.216026.CDS.4884.
- ATP + Thymidine → ADP + dTMP + H+ in the cytosol. Thymidine Kinase (ATP:Thymidine) (EC 2.7.1.145, 2.7.1.21), encoded by g.216026.CDS.4984.
- ATP + UMP ⇌ ADP + UDP in the cytosol. UMP Kinase (EC 2.7.4.14, 2.7.4.22, 2.7.4.4), encoded by g.216026.CDS.2110 or g.216026.CDS.4025 or (g.216026.CDS.99 or g.216026.CDS.1488 or g.216026.CDS.4966).
- Guanosine + H2O + H+ ⇌ Ammonium + xanthosine in the cytosol. Guanosine Aminohydrolase (EC 3.5.4.15), encoded by g.216026.CDS.5094.
- Cytidine + ITP(3-) → CMP + H+ + IDP(3-) in the cytosol. ITPcytidine 5-phosphotransferase (EC 2.7.4.14), encoded by g.216026.CDS.1594.
- ATP + IDP(3-) ⇌ ADP + ITP(3-) in the cytosol. Nucleoside-Diphosphate Kinase (ATP:IDP) (EC 2.7.4.6), encoded by g.216026.CDS.3576.

Subsystem: Nucleotide interconversion